# Propanoate metabolism - Vibrio pelagius
KEGG pathway vpg00640
Organism: Vibrio pelagius (Prokaryotes > Bacteria > other Gammaproteobacteria > Vibrio)
Derived from the reference map by orthology, which does not show that the pathway is active here.
Class: Metabolism > Carbohydrate metabolism

Methylcitrate cycle (module M00982, complete in this genome)
(1) Oxaloacetate + Propanoyl-CoA <=> 2-Methylcitrate. 2-Methylcitrate + CoA <=> Propanoyl-CoA + Oxaloacetate + H2O (R00931, EC 2.3.3.5). Catalysed by 2-methylcitrate synthase: prpC (LZI70_13705).
(2) 2-Methylcitrate => 2-Methyl-trans-aconitate. 2-Methylcitrate <=> 2-Methyl-trans-aconitate + H2O (R11263, EC 4.2.1.117). Catalysed by 2-methylcitrate dehydratase (2-methyl-trans-aconitate forming): acnD (LZI70_13710).
(3) 2-Methyl-trans-aconitate <=> (Z)-But-2-ene-1,2,3-tricarboxylate (R11264, EC 5.3.3.-). Catalysed by 2-methylaconitate isomerase: prpF (LZI70_13715).
(4) (Z)-But-2-ene-1,2,3-tricarboxylate <=> (2S,3R)-3-Hydroxybutane-1,2,3-tricarboxylate. (2S,3R)-3-Hydroxybutane-1,2,3-tricarboxylate <=> (Z)-But-2-ene-1,2,3-tricarboxylate + H2O (R04425, EC 4.2.1.99). Catalysed by aconitate hydratase 2 / 2-methylisocitrate dehydratase: acnB (LZI70_09735).
(5) (2S,3R)-3-Hydroxybutane-1,2,3-tricarboxylate <=> Succinate. (2S,3R)-3-Hydroxybutane-1,2,3-tricarboxylate <=> Pyruvate + Succinate (R00409, EC 4.1.3.30). Catalysed by isocitrate/methylisocitrate lyase: LZI70_18355; methylisocitrate lyase: prpB (LZI70_13700).
(6) Succinate => Fumarate. Quinone + Succinate <=> Hydroquinone + Fumarate (R02164, EC 1.3.5.1). Catalysed by succinate dehydrogenase flavoprotein subunit: sdhA (LZI70_11090); succinate dehydrogenase iron-sulfur subunit: LZI70_11095; succinate dehydrogenase cytochrome b subunit: sdhC (LZI70_11080); succinate dehydrogenase membrane anchor subunit: sdhD (LZI70_11085); succinate dehydrogenase flavoprotein subunit: frdA (LZI70_05810); succinate dehydrogenase iron-sulfur subunit: LZI70_05815; succinate dehydrogenase subunit C: frdC (LZI70_05820); succinate dehydrogenase subunit D: frdD (LZI70_05825).
(7) Fumarate => (S)-Malate. (S)-Malate <=> Fumarate + H2O (R01082, EC 4.2.1.2). Catalysed by fumarate hydratase, class I: LZI70_13150; fumarate hydratase, class II: LZI70_08000.
(8) (S)-Malate => Oxaloacetate. (S)-Malate + NAD+ <=> Oxaloacetate + NADH + H+ (R00342, EC 1.1.1.37). Catalysed by malate dehydrogenase: mdh (LZI70_05225).

Further reactions
* Propenoyl-CoA <=> 3-Hydroxypropionyl-CoA. 3-Hydroxypropionyl-CoA <=> Propenoyl-CoA + H2O (R03045, EC 4.2.1.17). Catalysed by 3-hydroxyacyl-CoA dehydrogenase / enoyl-CoA hydratase / 3-hydroxybutyryl-CoA epimerase: fadJ (LZI70_02705); 3-hydroxyacyl-CoA dehydrogenase / enoyl-CoA hydratase / 3-hydroxybutyryl-CoA epimerase / enoyl-CoA isomerase: fadB (LZI70_06820), fadB (LZI70_17885).
* Propanoyl-CoA <=> Propionyladenylate. Propionyladenylate + CoA <=> AMP + Propanoyl-CoA (R00926, EC 6.2.1.1, 6.2.1.17). Catalysed by acetyl-CoA synthetase: acs (LZI70_07975); propionyl-CoA synthetase: LZI70_13720.
* Propionyladenylate <=> Propanoate. ATP + Propanoate <=> Diphosphate + Propionyladenylate (R01354, EC 6.2.1.1, 6.2.1.17). Catalysed by acetyl-CoA synthetase: acs; propionyl-CoA synthetase: LZI70_13720.
* Propanoyl phosphate <=> Propanoyl-CoA. Propanoyl-CoA + Orthophosphate <=> Propanoyl phosphate + CoA (R00921, EC 2.3.1.8). Catalysed by phosphate acetyltransferase: pta (LZI70_12005).
* 2-Oxobutanoate <=> Propanoyl-CoA. 2-Oxobutanoate + CoA <=> Propanoyl-CoA + Formate (R06987, EC 2.3.1.54). Catalysed by formate C-acetyltransferase: pflB (LZI70_02045).
* Enzyme N6-(dihydrolipoyl)lysine => Enzyme N6-(lipoyl)lysine. Enzyme N6-(dihydrolipoyl)lysine + NAD+ <=> Enzyme N6-(lipoyl)lysine + NADH + H+ (R07618, EC 1.8.1.4). Catalysed by dihydrolipoyl dehydrogenase: lpdA (LZI70_09650).
* Propanoate <=> Propanoyl phosphate. ATP + Propanoate <=> ADP + Propanoyl phosphate (R01353, EC 2.7.2.1). Catalysed by acetate kinase: LZI70_12010, LZI70_17980.
* Propenoyl-CoA => Propanoyl-CoA. Propanoyl-CoA + NADP+ <=> Propenoyl-CoA + NADPH + H+ (R00919, EC 1.3.1.-). Catalysed by acrylyl-CoA reductase (NADPH): LZI70_06830.
* beta-Alanine <=> 3-Oxopropanoate. beta-Alanine + 2-Oxoglutarate <=> 3-Oxopropanoate + L-Glutamate (R00908, EC 2.6.1.19). Catalysed by 4-aminobutyrate aminotransferase / (S)-3-amino-2-methylpropionate transaminase / 5-aminovalerate transaminase: gabT (LZI70_19080).
* Acetyl-CoA => Malonyl-CoA. ATP + Acetyl-CoA + HCO3- <=> ADP + Orthophosphate + Malonyl-CoA (R00742, EC 6.4.1.2). Catalysed by acetyl-CoA carboxylase, biotin carboxylase subunit: accC (LZI70_07960); acetyl-CoA carboxylase carboxyl transferase subunit alpha: accA (LZI70_10650); acetyl-CoA carboxylase carboxyl transferase subunit beta: accD (LZI70_11355); acetyl-CoA carboxylase biotin carboxyl carrier protein: accB (LZI70_07965).
* Succinate <=> Succinyl-CoA. ATP + Succinate + CoA <=> ADP + Orthophosphate + Succinyl-CoA (R00405, EC 6.2.1.5). Catalysed by succinyl-CoA synthetase alpha subunit: sucD (LZI70_11115); succinyl-CoA synthetase beta subunit: sucC (LZI70_11110).
* Glycerone phosphate => Methylglyoxal. Glycerone phosphate <=> Methylglyoxal + Orthophosphate (R01016, EC 4.2.3.3). Catalysed by methylglyoxal synthase: LZI70_15610.
* Methylglyoxal => Hydroxyacetone. Methylglyoxal + NADPH + H+ <=> Hydroxyacetone + NADP+ (R02528, EC 1.1.1.-). Catalysed by NADP-dependent alcohol dehydrogenase: LZI70_17435.

Compounds on the reference map, across all species
Acetyl-CoA; Succinate; Thiamin diphosphate; Malonyl-CoA; Succinyl-CoA; beta-Alanine; Propanoyl-CoA; 2-Oxobutanoate; Glycerone phosphate; Propanoate; (S)-Lactate; 3-Oxopropanoate; (S)-Lactaldehyde; Propanal; Acrylic acid; Methylglyoxal; Propane-1,2-diol; (S)-Methylmalonyl-CoA; Propynoate; Lactoyl-CoA; Propenoyl-CoA; 3-Hydroxypropanoate; (R)-Methylmalonyl-CoA; Methylmalonate; 2-Methylcitrate; beta-Alanyl-CoA; Propanoyl phosphate; (Z)-But-2-ene-1,2,3-tricarboxylate; (2S,3R)-3-Hydroxybutane-1,2,3-tricarboxylate; Hydroxyacetone; 3-Hydroxypropionyl-CoA; Propane-1-ol; Propionyladenylate; 2-Hydroxybutanoic acid; 3-Oxopropionyl-CoA; (S)-Methylmalonate semialdehyde; Enzyme N6-(lipoyl)lysine; Enzyme N6-(dihydrolipoyl)lysine; 2-(alpha-Hydroxypropyl)thiamine diphosphate; Enzyme N6-(S-propyldihydrolipoyl)lysine; 2-Methyl-trans-aconitate

Modules complete in this genome
* Methylcitrate cycle (M00982)

Related pathways
* Glycolysis / Gluconeogenesis; Citrate cycle (TCA cycle); Glycine, serine and threonine metabolism; Cysteine and methionine metabolism; Valine, leucine and isoleucine degradation; beta-Alanine metabolism; Pyruvate metabolism; C5-Branched dibasic acid metabolism; Pantothenate and CoA biosynthesis
